Amino sugar and nucleotide sugar metabolism - Oceanobacillus kimchii
KEGG pathway okm00520
Organism: Oceanobacillus kimchii (Prokaryotes > Bacteria > Bacilli > Oceanobacillus)
The steps and any description are KEGG's general ones. This genome's genes are matched to them by orthology.
Only part of this genome's gene assignments is listed here.
Class: Metabolism > Glycan biosynthesis and metabolism

[UDP-GlcNAc biosynthesis, prokaryotes, Fru-6P => UDP-GlcNAc (module M00909, complete in this genome)]
(1) D-Fructose 6-phosphate => D-Glucosamine 6-phosphate. Reaction R00768.
(2) D-Glucosamine 6-phosphate <=> alpha-D-Glucosamine 1-phosphate. Reaction R02060.
(3) alpha-D-Glucosamine 1-phosphate => N-Acetyl-alpha-D-glucosamine 1-phosphate. Acetyl-CoA + alpha-D-Glucosamine 1-phosphate <=> CoA + N-Acetyl-alpha-D-glucosamine 1-phosphate (R05332, EC 2.3.1.157). Catalysed by bifunctional UDP-N-acetylglucosamine pyrophosphorylase / glucosamine-1-phosphate N-acetyltransferase: glmU (ACN6MR_18555).
(4) N-Acetyl-alpha-D-glucosamine 1-phosphate => UDP-N-acetyl-alpha-D-glucosamine. UTP + N-Acetyl-alpha-D-glucosamine 1-phosphate <=> Diphosphate + UDP-N-acetyl-alpha-D-glucosamine (R00416, EC 2.7.7.23). Catalysed by bifunctional UDP-N-acetylglucosamine pyrophosphorylase / glucosamine-1-phosphate N-acetyltransferase: glmU.

[Further reactions]
- D-Glucose 1-phosphate <=> UDP-glucose. UTP + D-Glucose 1-phosphate <=> Diphosphate + UDP-glucose (R00289, EC 2.7.7.9). Catalysed by UTP--glucose-1-phosphate uridylyltransferase: galU (ACN6MR_14965), galU (ACN6MR_15140).
- N-Acetyl-D-glucosamine => N-Acetyl-D-glucosamine 6-phosphate. ATP + N-Acetyl-D-glucosamine <=> ADP + N-Acetyl-D-glucosamine 6-phosphate (R01201, EC 2.7.1.59). Catalysed by N-acetylmuramate/N-acetylglucosamine kinase: ACN6MR_13135.
- UDP-glucose <=> UDP-alpha-D-galactose (R00291, EC 5.1.3.2). Catalysed by UDP-glucose 4-epimerase: galE (ACN6MR_01460).
- N-Acetyl-D-glucosamine 6-phosphate => D-Glucosamine 6-phosphate. N-Acetyl-D-glucosamine 6-phosphate + H2O <=> D-Glucosamine 6-phosphate + Acetate (R02059, EC 3.5.1.25). Catalysed by N-acetylglucosamine-6-phosphate deacetylase: nagA (ACN6MR_15025).
- N-Acetylmuramic acid 6-phosphate <=> N-Acetyl-D-glucosamine 6-phosphate. (R)-Lactate + N-Acetyl-D-glucosamine 6-phosphate <=> N-Acetylmuramic acid 6-phosphate + H2O (R08555, EC 4.2.1.126). Catalysed by N-acetylmuramic acid 6-phosphate etherase: murQ (ACN6MR_02225).
- N-Acetylmuramate => N-Acetylmuramic acid 6-phosphate. ATP + N-Acetylmuramate <=> ADP + N-Acetylmuramic acid 6-phosphate (R13489, EC 2.7.1.-). Catalysed by N-acetylmuramate/N-acetylglucosamine kinase: ACN6MR_13135.
- D-Fructose => D-Fructose 6-phosphate. ATP + D-Fructose <=> ADP + D-Fructose 6-phosphate (R00760, EC 2.7.1.4). Catalysed by fructokinase: ACN6MR_14075.
- D-Glucose => alpha-D-Glucose 6-phosphate. Protein N(pi)-phospho-L-histidine + D-Glucose <=> Protein histidine + alpha-D-Glucose 6-phosphate (R02738, EC 2.7.1.199). Catalysed by glucose PTS system EIICBA or EIICB component: ptsG (ACN6MR_09400).

[Modules complete in this genome]
- UDP-Glc biosynthesis, Glc => UDP-Glc (M00549)
- UDP-GlcNAc biosynthesis, prokaryotes, Fru-6P => UDP-GlcNAc (M00909)
- UDP-MurNAc biosynthesis, Fru-6P => UDP-MurNAc (M00995)
